Isoleucine, leucine, valine biosynthesis in Halomarina sp. BCD28

Genome GCF_024227715.1 (Euryarchaeota); 10 of 11 orthologous groups present.

- IlvA, Threonine deaminase (COG1171; EC 4.3.1.19): NKG96_RS01695 (WP_254536735.1, 403 aa), NKG96_RS03255 (WP_254537024.1, 412 aa)
- IlvB, Acetolactate synthase large subunit (COG0028; EC 2.2.1.6): NKG96_RS07950 (WP_254537998.1, 565 aa), NKG96_RS08890 (WP_254534573.1, 614 aa), NKG96_RS13020 (WP_254535405.1, 529 aa), NKG96_RS17755 (WP_254538478.1, 542 aa)
- IlvH, Acetolactate synthase small subunit (COG0440; EC 2.2.1.6): NKG96_RS08895 (WP_254534574.1, 237 aa)
- IlvC, Ketol-acid reductoisomerase (COG0059; EC 1.1.1.86): NKG96_RS08900 (WP_254534575.1, 345 aa)
- IlvD, Dihydroxyacid dehydratase (COG0129; EC 4.2.1.9): NKG96_RS08880 (WP_254534571.1, 584 aa)
- LeuA, Isopropylmalate synthase (COG0119; EC 2.3.3.13): NKG96_RS04080 (WP_254537186.1, 492 aa), NKG96_RS08885 (WP_254534572.1, 390 aa), NKG96_RS11135 (WP_254535007.1, 359 aa), NKG96_RS16555 (WP_254536276.1, 364 aa)
- LeuC, 3-isopropylmalate dehydratase large subunit (COG0065; EC 4.2.1.33): NKG96_RS08910 (WP_254534577.1, 491 aa)
- LeuD, 3-isopropylmalate dehydratase small subunit (COG0066; EC 4.2.1.33): NKG96_RS08915 (WP_254534578.1, 206 aa)
- IlvE, Branched-chain amino acid aminotransferase (COG0115; EC 2.6.1.42): NKG96_RS00325 (WP_254536454.1, 312 aa), NKG96_RS05010 (WP_254537372.1, 290 aa)
- AspB, Alanine aminotransferase (COG0436; EC 2.6.1.2): NKG96_RS00710 (WP_254536533.1, 360 aa), NKG96_RS04295 (WP_254537237.1, 378 aa), NKG96_RS05305 (WP_254537430.1, 373 aa), NKG96_RS05380 (WP_254538119.1, 366 aa), NKG96_RS06760 (WP_254537754.1, 383 aa), NKG96_RS06920 (WP_254537784.1, 381 aa), NKG96_RS13955 (WP_254535591.1, 355 aa)
Not found in this genome: TyrB (COG1448)
